AGORA2 Enterococcus pallens ATCC BAA 351: Heme synthesis
Organism: Enterococcus pallens ATCC BAA 351
3 reactions and 3 genes.

- Coproporphyrinogen III + 2 H+ + O2 -> 2 CO2 + 2 H2O + Protoporphyrinogen IX in the cytosol. Coproporphyrinogen Oxidase (O2 Required) (EC 1.3.3.3), encoded by I588_RS14135. Rhea 18260; KEGG R03220; MetaNetX MNXR96880.
- H2O + 4 Porphobilinogen -> Hydroxymethylbilane + 4 Ammonium in the cytosol. Hydroxymethylbilane Synthase (EC 2.5.1.61, 4.3.1.8), encoded by I588_RS07915. Rhea 13188; KEGG R00084; MetaNetX MNXR100658.
- Hydroxymethylbilane -> H2O + Uroporphyrinogen III in the cytosol. Uroporphyrinogen-Iii Synthase (EC 4.2.1.75), encoded by I588_RS07910. KEGG R03165; MetaNetX MNXR105139.

Genes: I588_RS14135, I588_RS07915, I588_RS07910